MapMan bin: Redox homeostasis > thiol-based redox regulation > thioredoxin activities > F-type thioredoxin
Species: Asparagus officinalis
Database: MapMan bin assignment (PLAZA 5.0)
Identifier: 10.4.3.1
Parent bin: Redox homeostasis > thiol-based redox regulation > thioredoxin activities

Genes assigned to this bin (1):
- evm.TU.AsparagusV1_10.1306.V1.1
